EMBL GEMs Shewanella mangrovi YQH10: Histidine metabolism
Organism: Shewanella mangrovi YQH10
15 reactions and 17 genes.
The model file names no subsystems; reactions are grouped by the subsystem or pathway that their identifiers have in BiGG, VMH, KEGG or MetaCyc, so a group may be only a fragment of its pathway.

1. Phosphoribosylpyrophosphate synthetase (PRPPS), EC 2.7.6.1
   ATP + Alpha-D-Ribose 5-phosphate ⇌ AMP + H+ + 5-Phospho-alpha-D-ribose 1-diphosphate  (cytosol)
   Genes: WP_037445005.1

2. ATP phosphoribosyltransferase (ATPPRT), EC 2.4.2.17
   ATP + 5-Phospho-alpha-D-ribose 1-diphosphate → Diphosphate + 1-(5-Phosphoribosyl)-ATP  (cytosol)
   Genes: WP_037439878.1

3. Phosphoribosyl-ATP pyrophosphatase (PRATPP), EC 3.6.1.31
   H2O + 1-(5-Phosphoribosyl)-ATP → H+ + Diphosphate + 1-(5-Phosphoribosyl)-AMP  (cytosol)
   Genes: WP_037440354.1

4. Phosphoribosyl-AMP cyclohydrolase (PRAMPC), EC 3.5.4.19
   H2O + 1-(5-Phosphoribosyl)-AMP → 1-(5-Phosphoribosyl)-5-[(5-phosphoribosylamino)methylideneamino]imidazole-4-carboxamide  (cytosol)
   Genes: WP_037440354.1

5. 1-(5-phosphoribosyl)-5-[(5-phosphoribosylamino)methylideneamino)imidazole-4-carboxamide isomerase (PRMICI), EC 5.3.1.16
   1-(5-Phosphoribosyl)-5-[(5-phosphoribosylamino)methylideneamino]imidazole-4-carboxamide ⇌ 5-[(5-phospho-1-deoxyribulos-1-ylamino)methylideneamino]-1-(5-phosphoribosyl)imidazole-4-carboxamide  (cytosol)
   Genes: WP_037439888.1 or WP_037441608.1

6. Imidazole-glycerol-3-phosphate synthase (IG3PS), EC 4.1.3.-
   L-Glutamine + 5-[(5-phospho-1-deoxyribulos-1-ylamino)methylideneamino]-1-(5-phosphoribosyl)imidazole-4-carboxamide → 5-Amino-1-(5-Phospho-D-ribosyl)imidazole-4-carboxamide + D-erythro-1-(Imidazol-4-yl)glycerol 3-phosphate + L-Glutamate + H+  (cytosol)
   Genes: WP_037439886.1 and WP_037439890.1

7. Imidazoleglycerol-phosphate dehydratase (IGPDH), EC 4.2.1.19
   D-erythro-1-(Imidazol-4-yl)glycerol 3-phosphate → H2O + 3-(Imidazol-4-yl)-2-oxopropyl phosphate  (cytosol)
   Genes: WP_037439884.1

8. Histidinol-phosphate transaminase (HSTPT), EC 2.6.1.9
   L-Glutamate + 3-(Imidazol-4-yl)-2-oxopropyl phosphate → 2-Oxoglutarate + L-Histidinol phosphate  (cytosol)
   Genes: WP_037439882.1 or WP_037445090.1

9. Histidinol-phosphatase (HISTP), EC 3.1.3.15
   H2O + L-Histidinol phosphate → L-Histidinol + Phosphate  (cytosol)
   Genes: WP_037439884.1

10. Histidinol dehydrogenase (HISTD), EC 1.1.1.23
   H2O + L-Histidinol + 2 NAD+ → 3 H+ + L-Histidine + 2 NADH  (cytosol)
   Genes: WP_037439880.1

11. Histidase r (HISDr), EC 4.3.1.3
   L-Histidine → Ammonium + Urocanate  (cytosol)
   Genes: WP_037442297.1 or WP_037445773.1

12. Urocanase (URCN), EC 4.2.1.49
   H2O + Urocanate → 4-Imidazolone-5-propanoate  (cytosol)
   Genes: WP_037445777.1

13. Imidazolonepropionase (IZPN), EC 3.5.2.7
   H2O + 4-Imidazolone-5-propanoate → H+ + N-Formimidoyl-L-glutamate  (cytosol)
   Genes: WP_037445771.1

14. FORGLUIH, EC 3.5.3.13
   2 H+ + H2O + N-Formimidoyl-L-glutamate → Ammonia + N-Formyl-L-glutamate  (cytosol)
   Genes: WP_037445768.1

15. N-Formyl-L-glutamate amidohydrolase (NFORGLUAH), EC 3.5.1.68
   H2O + N-Formyl-L-glutamate → Formate + L-Glutamate + 2 H+  (cytosol)
   Genes: WP_037445775.1